Organism: Thalassococcus profundi. Proteins placed by automatic annotation (unreviewed entries).

Sub-pathway: heme O from protoheme
Step 1 of 1: heme o synthase (EC 2.5.1.141). Genes: ctaB (DU478_14965, A0A369TMW8)
  heme b + (2E,6E)-farnesyl diphosphate + H2O = Fe(II)-heme o + diphosphate [RHEA:28070]

Pathway: heme O biosynthesis (porphyrin-containing compound metabolism) in Thalassococcus profundi.
